Organism: Falco tinnunculus. Proteins placed by automatic annotation (unreviewed entries).

Sub-pathway: phosphatidylglycerol from CDP-diacylglycerol
Step 1 of 2: CDP-diacylglycerol--glycerol-3-phosphate 1-phosphatidyltransferase (EC 2.7.8.5). Genes: ENSFTIG00000000424.1 (A0A8C4XIM5)
  a CDP-1,2-diacyl-sn-glycerol + sn-glycerol 3-phosphate = a 1,2-diacyl-sn-glycero-3-phospho-(1'-sn-glycero-3'-phosphate) + CMP + H(+) [RHEA:12593]

Pathway: phosphatidylglycerol biosynthesis (phospholipid metabolism) in Falco tinnunculus.
